Coenzyme F420 biosynthesis in Nonomuraea jabiensis

Class: Cofactor biosynthesis. Proteins placed by automatic annotation (unreviewed entries).

Member: phosphoenolpyruvate guanylyltransferase (EC 2.7.7.105). Genes: fbiD (HD596_000989, A0A7W9FZ60)
  phosphoenolpyruvate + GTP + H(+) = enolpyruvoyl-2-diphospho-5'-guanosine + diphosphate [RHEA:30519]
